EMBL GEMs Hyphomicrobium denitrificans ATCC 51888: Alternate Carbon Metabolism
Organism: Hyphomicrobium denitrificans ATCC 51888
48 reactions and 42 genes.
The model file names no subsystems; reactions are grouped by the subsystem or pathway that their identifiers have in BiGG, VMH, KEGG or MetaCyc, so a group may be only a fragment of its pathway.

- 5-Dehydro-D-gluconate + H+ + Nicotinamide adenine dinucleotide phosphate - reduced ⇌ D-Gluconate + Nicotinamide adenine dinucleotide phosphate in the cytosol. 5-dehydro-D-gluconate reductase (EC 1.1.1.69), encoded by WP_013215806.1.
- D-Ribulose 5-phosphate ⇌ D-Arabinose 5-phosphate in the cytosol. Arabinose-5-phosphate isomerase (EC 5.3.1.13), encoded by WP_013216614.1.
- Acetaldehyde + H2O + Nicotinamide adenine dinucleotide → Acetate + 2 H+ + Nicotinamide adenine dinucleotide - reduced in the cytosol. Aldehyde dehydrogenase (acetaldehyde, NAD) (EC 1.2.1.5), encoded by WP_013215003.1 or WP_013216271.1.
- Acetaldehyde + H2O + Nicotinamide adenine dinucleotide phosphate → Acetate + 2 H+ + Nicotinamide adenine dinucleotide phosphate - reduced in the cytosol. Aldehyde dehydrogenase (acetaldehyde, NADP) (EC 1.2.1.5), encoded by WP_013216271.1.
- H2O + Nicotinamide adenine dinucleotide phosphate + Propanal → 2 H+ + Nicotinamide adenine dinucleotide phosphate - reduced + Propionate (n-C3:0) in the cytosol. Aldehyde dehydrogenase (propanal, NADP), encoded by WP_013216271.1.
- ATP + Coenzyme A + Propionate (n-C3:0) → ADP + Phosphate + Propanoyl-CoA in the cytosol. Acetate-CoA ligase (ADP-forming) (EC 6.2.1.13), encoded by WP_013217405.1.
- H2O + Oxaloacetate + Propanoyl-CoA → 2-Methylcitrate + Coenzyme A + H+ in the cytosol. 2-methylcitrate synthase (EC 2.3.3.5), encoded by WP_013214842.1.
- 2-Methylcitrate → Cis-2-Methylaconitate + H2O in the cytosol. 2-methylcitrate dehydratase (EC 4.2.1.79), no gene assigned.
- Cis-2-Methylaconitate + H2O ⇌ Methylisocitrate in the cytosol. 2-methylisocitrate dehydratase (EC 4.2.1.99), encoded by WP_013217205.1.
- Methylisocitrate ⇌ Pyruvate + Succinate in the cytosol. Methylisocitrate lyase (EC 4.1.3.30), no gene assigned.
- 2-Oxobutanoate + Coenzyme A + Ferredoxin (oxidized form 4:2) ⇌ CO2 + H+ + Propanoyl-CoA + Ferredoxin (reduced form 4:2) in the cytosol. Pyruvate synthase, no gene assigned.
- (S)-3-Methyl-2-oxopentanoate + Coenzyme A + Ferredoxin (oxidized form 4:2) ⇌ CO2 + H+ + 2-Methylbutanoyl-CoA + Ferredoxin (reduced form 4:2) in the cytosol. 3-methyl-2-oxopentanoate dehydrogenase (ferredoxin), no gene assigned.
- Phosphate + Propanoyl-CoA → Coenzyme A + Propanoyl phosphate in the cytosol. Phosphate acetyltransferase (EC 2.3.1.8), no gene assigned.
- ADP + Propanoyl phosphate ⇌ ATP + Propionate (n-C3:0) in the cytosol. Propionate kinase (EC 2.7.2.15), encoded by WP_013215385.1 or WP_013215989.1 or WP_013216012.1.
- N-Acetyl-D-mannosamine + ATP → N-Acetyl-D-mannosamine 6-phosphate + ADP + H+ in the cytosol. N-acetyl-D-mannosamine kinase (EC 2.7.1.60), no gene assigned.
- N-Acetyl-D-mannosamine 6-phosphate ⇌ N-Acetyl-D-glucosamine 6-phosphate in the cytosol. N-acetylmannosamine 6-phosphate epimerase (EC 5.1.3.9), no gene assigned.
- D Arabinose ⇌ D-Ribulose in the cytosol. L-fucose isomerase (EC 5.3.1.3), encoded by WP_013217424.1.
- H2O + Cyclic diguanosine monophosphate → H+ + 5-Phosphoguanylyl(3->5)guanosine in the cytosol. 3,5-cyclic-nucleotide phosphodiesterase, encoded by WP_013215447.1 or WP_013215653.1 or WP_013215912.1 or WP_013216889.1.
- D-tartrate → H2O + Oxaloacetate in the cytosol. D(-)-tartrate dehydratase (EC 4.2.1.81), encoded by WP_041921956.1.
- Butanoyl-CoA + Flavin adenine dinucleotide oxidized + H2O + Nicotinamide adenine dinucleotide → Acetoacetyl-CoA + Flavin adenine dinucleotide reduced + H+ + Nicotinamide adenine dinucleotide - reduced in the cytosol. Fatty acid oxidation (Butanoyl-CoA ), encoded by WP_013215429.1 and WP_013215430.1.
- ATP + D-Fructose 1-phosphate → ADP + D-Fructose 1,6-bisphosphate + H+ in the cytosol. Fructose-1-phosphate kinase (EC 2.7.1.56), no gene assigned.
- Glycerol 3-phosphate + Nicotinamide adenine dinucleotide phosphate ⇌ Dihydroxyacetone phosphate + H+ + Nicotinamide adenine dinucleotide phosphate - reduced in the cytosol. Glycerol-3-phosphate dehydrogenase (NADP) (EC 1.1.1.94), encoded by WP_013217402.1.
- ATP + D-Fructose → ADP + D-Fructose 6-phosphate + H+ in the cytosol. Hexokinase (D-fructose:ATP) (EC 2.7.1.4), no gene assigned.
- D-Mannose 6-phosphate ⇌ D-Fructose 6-phosphate in the cytosol. Mannose-6-phosphate isomerase (EC 5.3.1.8), encoded by WP_013215397.1.
- Hydroxypyruvate ⇌ 2-Hydroxy-3-oxopropanoate in the cytosol. Hydroxypyruvate isomerase (EC 5.3.1.22), encoded by WP_013216626.1.
- 2-Hydroxy-3-oxopropanoate + H+ + Nicotinamide adenine dinucleotide - reduced ⇌ (R)-Glycerate + Nicotinamide adenine dinucleotide in the cytosol. Tartronate semialdehyde reductase (EC 1.1.1.60), encoded by WP_013216337.1.
- H+ + Hydroxypyruvate + Nicotinamide adenine dinucleotide - reduced → (R)-Glycerate + Nicotinamide adenine dinucleotide in the cytosol. Hydroxypyruvate reductase (NADH) (EC 1.1.1.81), encoded by WP_013217460.1.
- H2O + L-Lactaldehyde + Nicotinamide adenine dinucleotide → 2 H+ + L-Lactate + Nicotinamide adenine dinucleotide - reduced in the cytosol. Lactaldehyde dehydrogenase (EC 1.2.1.22), encoded by WP_013215003.1 or WP_013216271.1.
- Succinyl-CoA → (S)-Methylmalonyl-CoA in the cytosol. Methylmalonyl-CoA mutase, encoded by WP_013214262.1.
- H+ + (S)-Methylmalonyl-CoA → CO2 + Propanoyl-CoA in the cytosol. Methylmalonyl-CoA decarboxylase (EC 4.1.1.9), no gene assigned.
- (R)-Methylmalonyl-CoA ⇌ (S)-Methylmalonyl-CoA in the cytosol. Methylmalonyl-CoA epimerase (EC 5.1.99.1), encoded by WP_013215886.1.
- Succinyl-CoA → (R)-Methylmalonyl-CoA in the cytosol. Methylmalonyl-CoA mutase (EC 5.4.99.2), encoded by WP_013214262.1 or (WP_013216509.1 and WP_013216515.1).
- 2-Phosphoglycolate + H2O → Glycolate + Phosphate in the cytosol. Phosphoglycolate phosphatase (EC 3.1.3.18), encoded by WP_013215524.1 or WP_013215810.1.
- Glycolate + Ubiquinone-8 → Glyoxylate + Ubiquinol-8 in the cytosol. Glycolate oxidase, encoded by (WP_013216536.1 and WP_041921661.1) or (WP_013216534.1 and WP_013216536.1 and WP_041921661.1).
- Glycolate + Menaquinone 8 → Glyoxylate + Menaquinol 8 in the cytosol. Glycolate oxidase, encoded by (WP_013216536.1 and WP_041921661.1) or (WP_013216534.1 and WP_013216536.1 and WP_041921661.1).
- 2-Demethylmenaquinone 8 + Glycolate → 2-Demethylmenaquinol 8 + Glyoxylate in the cytosol. Glycolate oxidase, encoded by (WP_013216536.1 and WP_041921661.1) or (WP_013216534.1 and WP_013216536.1 and WP_041921661.1).
- D-Glucose 1-phosphate ⇌ D-Glucose 6-phosphate in the cytosol. Phosphoglucomutase (EC 5.4.2.5), encoded by WP_013215827.1.
- D-Glucose 6-phosphate + UDPglucose → H+ + Alpha,alpha'-Trehalose 6-phosphate + UDP in the cytosol. Alpha,alpha-trehalose-phosphate synthase (UDP-forming) (EC 2.4.1.15), encoded by WP_081446231.1.
- H2O + Alpha,alpha'-Trehalose 6-phosphate → Phosphate + Trehalose in the cytosol. Trehalose-phosphatase (EC 3.1.3.12), encoded by WP_013215385.1 or WP_013215989.1 or WP_081446231.1.
- H2O + Trehalose → 2 D-Glucose in the cytosol. Alpha,alpha-trehalase (EC 3.2.1.28), no gene assigned.
- D-Mannose 1-phosphate ⇌ D-Mannose 6-phosphate in the cytosol. Phosphomannomutase (EC 5.4.2.8), encoded by WP_013215827.1.
- Alpha-D-Ribose 1-phosphate ⇌ Alpha-D-Ribose 5-phosphate in the cytosol. Phosphopentomutase (EC 5.4.2, 5.4.2.2, 5.4.2.7), encoded by WP_013215827.1.
- ATP + D-Ribose → ADP + H+ + Alpha-D-Ribose 5-phosphate in the cytosol. Ribokinase (EC 2.7.1.15), encoded by WP_013215386.1 or WP_013217240.1.
- UDPglucose ⇌ UDPgalactose in the cytosol. UDPglucose 4-epimerase (EC 5.1.3.2), encoded by WP_013214138.1 or WP_013214151.1 or WP_013214230.1.
- Gamma-glutamyl-gamma-butyraldehyde + H2O + Nicotinamide adenine dinucleotide phosphate ⇌ Gamma-glutamyl-gamma aminobutyric acid + 2 H+ + Nicotinamide adenine dinucleotide phosphate - reduced in the cytosol. Gamma-glutamyl-gamma aminobutyric acid dehydrogenase (EC 1.2.1.-), encoded by WP_013215003.1.
- Gamma-glutamyl-gamma aminobutyric acid + H2O → 4-Aminobutanoate + L-Glutamate in the cytosol. Gamma-glutamyl-gamma-aminobutyric acid hydrolase (EC 3.5.1.94), encoded by WP_013215005.1.
- ATP + L-Glutamate + Putrescine → ADP + Gamma-glutamyl-putrescine + H+ + Phosphate in the cytosol. Gamma glutamyl putrescine synthase (EC 6.3.1.11), encoded by WP_013215004.1.
- Gamma-glutamyl-putrescine + H2O + O2 → Gamma-glutamyl-gamma-butyraldehyde + Hydrogen peroxide + Ammonium in the cytosol. Gamma glutamyl putrescine oxidase, encoded by WP_013215456.1.